Sulfur metabolism in Chryseobacterium gregarium DSM 19109
Subsystem of EMBL GEMs Chryseobacterium gregarium DSM 19109, a genome-scale metabolic model of Chryseobacterium gregarium DSM 19109. It holds 4 reactions and 2 genes.
The model file names no subsystems; reactions are grouped by the subsystem or pathway that their identifiers have in BiGG, VMH, KEGG or MetaCyc, so a group may be only a fragment of its pathway.

1. Adenosine 5'-phosphosulfate reductase;, EC 1.8.4.10
   Adenosine 5'-phosphosulfate + Reduced thioredoxin → AMP + 2 H+ + Sulfite + Oxidized thioredoxin  (cytosol)
   Genes: WP_027386369.1

2. FMNH2 dependent monooxygenase
   Reduced FMN + O2 + Taurine → Aminoacetaldehyde + FMN + H+ + H2O + Sulfite  (cytosol)

3. Aminoacetaldehyde oxidation
   Aminoacetaldehyde + H2O + NAD+ → Glycine + 2 H+ + NADH  (cytosol)
   Genes: WP_027385823.1

4. Metanesulfonate reductase  NADPH2, EC 1.8.2.2
   3 H2O + 3 NADP+ + Methanethiol ⇌ 4 H+ + Methanesulfonate + 3 NADPH  (cytosol)

Genes: WP_027385823.1, WP_027386369.1